Organism: Saccharum spontaneum
Source: MapMan bin assignment (PLAZA 5.0)

Subgroup 1 (16):
Sspon.07G0028050-2D, Sspon.01G0052060-1C, Sspon.07G0036240-1D, Sspon.02G0022030-1P, Sspon.02G0022030-2B, Sspon.06G0006140-1A, Sspon.02G0022030-4D, Sspon.06G0006170-2B, Sspon.06G0006140-2B, Sspon.02G0022030-3C, Sspon.07G0028050-1B, Sspon.02G0022030-1A, Sspon.06G0033750-1D, Sspon.01G0052060-1P, Sspon.08G0010550-2B, Sspon.06G0006170-1A

UAP56-associated factor (4):
Sspon.06G0007400-1A, Sspon.06G0007400-3C, Sspon.06G0007400-4D, Sspon.06G0007400-2B

MapMan bin: RNA processing > messenger ribonucleoparticle (mRNP) export > TREX/THO mRNP trafficking complex > mRNA export adaptor activities
Identifier: 16.10.1.2
Parent bin: RNA processing > messenger ribonucleoparticle (mRNP) export > TREX/THO mRNP trafficking complex
Child terms with annotated genes: RNA processing > messenger ribonucleoparticle (mRNP) export > TREX/THO mRNP trafficking complex > mRNA export adaptor activities > mRNA-binding adaptor (ALY/Tho4) (16); RNA processing > messenger ribonucleoparticle (mRNP) export > TREX/THO mRNP trafficking complex > mRNA export adaptor activities > UAP56-associated factor (UIEF) (4)
